Pathway: Novobiocin biosynthesis - Oceanobacillus jeddahense
KEGG pathway ojd00401
Organism: Oceanobacillus jeddahense (Prokaryotes > Bacteria > Bacilli > Oceanobacillus)
Projected from a reference pathway through KEGG orthologs, so not all of it need apply to this organism.
Only part of this genome's gene assignments is listed here.
Class: Metabolism > Biosynthesis of other secondary metabolites

Reactions:
L-Tyrosine <=> 3-(4-Hydroxyphenyl)pyruvate. L-Tyrosine + 2-Oxoglutarate <=> 3-(4-Hydroxyphenyl)pyruvate + L-Glutamate (R00734, EC 2.6.1.9). Catalysed by histidinol-phosphate aminotransferase: hisC (NP439_05255), hisC (NP439_12870).
Prephenate => 3-(4-Hydroxyphenyl)pyruvate. Prephenate + NAD+ <=> 3-(4-Hydroxyphenyl)pyruvate + CO2 + NADH + H+ (R01728, EC 1.3.1.12). Catalysed by prephenate dehydrogenase: NP439_12875.
